Pathway: Caprolactam degradation - Roseibium aggregatum
KEGG pathway ragg00930
Organism: Roseibium aggregatum (Prokaryotes > Bacteria > Alphaproteobacteria > Roseibium)
Genes are placed on KEGG's reference pathway by orthology. The organism may not use every step.
Class: Metabolism > Xenobiotics biodegradation and metabolism

## Reactions
- epsilon-Caprolactone => 6-Hydroxyhexanoic acid. epsilon-Caprolactone + H2O <=> 6-Hydroxyhexanoic acid (R03751, EC 3.1.1.17). Catalysed by gluconolactonase: QUB73_28060, QUB73_29360.
- 5-Carboxy-2-pentenoyl-CoA => (3S)-3-Hydroxyadipyl-CoA. 5-Carboxy-2-pentenoyl-CoA + H2O <=> (3S)-3-Hydroxyadipyl-CoA (R06942, EC 4.2.1.17). Catalysed by enoyl-CoA hydratase: QUB73_26615; 3-hydroxyacyl-CoA dehydrogenase / enoyl-CoA hydratase / 3-hydroxybutyryl-CoA epimerase: QUB73_22145.
- (3S)-3-Hydroxyadipyl-CoA => 3-Oxoadipyl-CoA. (3S)-3-Hydroxyadipyl-CoA + NAD+ <=> 3-Oxoadipyl-CoA + NADH + H+ (R06941, EC 1.1.1.35). Catalysed by 3-hydroxyacyl-CoA dehydrogenase / enoyl-CoA hydratase / 3-hydroxybutyryl-CoA epimerase: QUB73_22145.
